ABC transporters - Spiroplasma corruscae
KEGG pathway scou02010
Organism: Spiroplasma corruscae (Prokaryotes > Bacteria > Mycoplasmatota > Spiroplasma)
Derived from the reference map by orthology, which does not show that the pathway is active here.
Class: Environmental Information Processing > Membrane transport

Interactions and regulation (reference wiring, genes placed by orthology)
Orthophosphate is linked to the complex of pstB + pstA + pstS (relation type not given).
Orthophosphoric monoester is linked to the complex of phnC + phnE (relation type not given).
Spermidine/Putrescine is linked to the complex of potA + potB + potC (relation type not given).
Oligopeptide is linked to the complex of oppF + oppD + oppC + oppB + oppA (relation type not given).
Adenosine/Inosine/Uridine is linked to SCORR_v1c03120 [nupB] (relation type not given).
AI-2/D-Ribose/D-Xylose is linked to the complex of rbsA + rbsC + rbsB (relation type not given).
Biotin is linked to the complex of ecfT + ecfA1 + ecfA2 (relation type not given).

Genes
pstB (SCORR_v1c01920): phosphate ABC transporter ATP-binding protein [K02036; EC 7.3.2.1]
pstA (SCORR_v1c01910): phosphate transport system permease protein [K02037, K02038]
pstS (SCORR_v1c01900): phosphate transport system substrate-binding protein [K02040]
phnC (SCORR_v1c03950): phosphonate ABC transporter ATP-binding protein [K02041; EC 7.3.2.2]
phnE (SCORR_v1c03960): phosphonate transport system permease protein [K02042]
rbsB (SCORR_v1c06640): ribose transport system substrate-binding protein [K10439]
rbsC (SCORR_v1c06650): ribose transport system permease protein [K10440]
rbsA (SCORR_v1c06660): ribose ABC transporter ATP-binding protein [K10441; EC 7.5.2.7]
oppF (SCORR_v1c02410): oligopeptide transport system ATP-binding protein [K10823]
oppF (SCORR_v1c04190): oligopeptide transport system ATP-binding protein [K10823]
potC (SCORR_v1c01220): spermidine/putrescine transport system permease protein [K11070]
potB (SCORR_v1c01210): spermidine/putrescine transport system permease protein [K11071]
potA (SCORR_v1c01200): spermidine/putrescine ABC transporter ATP-binding protein [K11072; EC 7.6.2.11]
oppA (SCORR_v1c02420): oligopeptide transport system substrate-binding protein [K15580]
oppA (SCORR_v1c04200): oligopeptide transport system substrate-binding protein [K15580]
oppB (SCORR_v1c02380): oligopeptide transport system permease protein [K15581]
oppB (SCORR_v1c04160): oligopeptide transport system permease protein [K15581]
oppC (SCORR_v1c02390): oligopeptide transport system permease protein [K15582]
oppC (SCORR_v1c04170): oligopeptide transport system permease protein [K15582]
oppD (SCORR_v1c02400): oligopeptide transport system ATP-binding protein [K15583]
oppD (SCORR_v1c04180): oligopeptide transport system ATP-binding protein [K15583]
ecfT (SCORR_v1c09100): energy-coupling factor transport system permease protein [K16785]
ecfA1 (SCORR_v1c09120): energy-coupling factor transport system ATP-binding protein [K16786; EC 7.-.-.-]
ecfA2 (SCORR_v1c09110): energy-coupling factor transport system ATP-binding protein [K16787; EC 7.-.-.-]
SCORR_v1c03120: ribose/galactose ABC transporter permease [K23535]
